Alanine and Aspartate Metabolism in Desulfotomaculum geothermicum DSM 3669
Subsystem of EMBL GEMs Desulfotomaculum geothermicum DSM 3669, a genome-scale metabolic model of Desulfotomaculum geothermicum DSM 3669. It holds 8 reactions and 11 genes.
The model file names no subsystems; reactions are grouped by the subsystem or pathway that their identifiers have in BiGG, VMH, KEGG or MetaCyc, so a group may be only a fragment of its pathway.

reaction | equation | compartment | EC | gene rule | PMID
Alanine racemase | L-Alanine <=> D-Alanine | cytosol | 5.1.1.1 | WP_092483985.1 | -
D-Amino acid dehydrogenase | D-Alanine + FAD + H2O => FADH2 + Ammonium + Pyruvate | cytosol | 1.4.99.1 | WP_092485450.1 | -
L-alanine transaminase | 2-Oxoglutarate + L-Alanine <=> L-Glutamate + Pyruvate | cytosol | 2.6.1.2 | WP_092481937.1 | -
Aspartate transaminase | 2-Oxoglutarate + L-Aspartate <=> L-Glutamate + Oxaloacetate | cytosol | 2.6.1.1 | WP_092483105.1 or WP_092483207.1 or WP_092485947.1 | -
E L-alanine-alpha-keto acid aminotransferase | L-Alanine + Oxaloacetate <=> L-Aspartate + Pyruvate | cytosol | 2.6.1.12 | WP_092487417.1 | -
Asparagine synthase (glutamine-hydrolysing) | L-Aspartate + ATP + L-Glutamine + H2O => AMP + L-Asparagine + L-Glutamate + H+ + Diphosphate | cytosol | 6.3.5.4 | WP_092481988.1 or WP_092483561.1 | -
L-aspartate oxidase | L-Aspartate + H2O + O2 => Hydrogen peroxide + Ammonium + Oxaloacetate | cytosol | 1.4.3.2 | WP_092484283.1 | -
L-aspartase | L-Aspartate => Fumarate + Ammonium | cytosol | 4.3.1.1 | WP_092487237.1 | -